Purine and Pyrimidine Biosynthesis in Bacillus solimangrovi GH2 4
Subsystem of EMBL GEMs Bacillus solimangrovi GH2 4, a genome-scale metabolic model of Bacillus solimangrovi GH2 4. It holds 18 reactions and 21 genes.
The model file names no subsystems; reactions are grouped by the subsystem or pathway that their identifiers have in BiGG, VMH, KEGG or MetaCyc, so a group may be only a fragment of its pathway.

- L-Aspartate + GTP + IMP → N6-(1,2-Dicarboxyethyl)-AMP + GDP + 2 H+ + Phosphate in the cytosol. Adenylosuccinate synthase (EC 6.3.4.4), encoded by WP_069718232.1.
- N6-(1,2-Dicarboxyethyl)-AMP ⇌ AMP + Fumarate in the cytosol. Adenylsuccinate lyase (EC 4.3.2.2), encoded by WP_069716618.1.
- (S)-2-[5-Amino-1-(5-phospho-D-ribosyl)imidazole-4-carboxamido]succinate ⇌ 5-Amino-1-(5-Phospho-D-ribosyl)imidazole-4-carboxamide + Fumarate in the cytosol. Adenylosuccinate lyase (EC 4.3.2.2), encoded by WP_069716618.1.
- 10-Formyltetrahydrofolate + 5-Amino-1-(5-Phospho-D-ribosyl)imidazole-4-carboxamide ⇌ 5-Formamido-1-(5-phospho-D-ribosyl)imidazole-4-carboxamide + 5,6,7,8-Tetrahydrofolate in the cytosol. Phosphoribosylaminoimidazolecarboxamide formyltransferase (EC 2.1.2.3), encoded by WP_069716610.1.
- 10-Formyltetrahydrofolate + N1-(5-Phospho-D-ribosyl)glycinamide ⇌ N2-Formyl-N1-(5-phospho-D-ribosyl)glycinamide + H+ + 5,6,7,8-Tetrahydrofolate in the cytosol. Phosphoribosylglycinamide formyltransferase (EC 2.1.2.2), encoded by WP_069716611.1.
- L-Aspartate + Carbamoyl phosphate → N-Carbamoyl-L-aspartate + H+ + Phosphate in the cytosol. Aspartate carbamoyltransferase (EC 2.1.3.2), encoded by WP_069718708.1.
- (S)-Dihydroorotate + H2O ⇌ N-Carbamoyl-L-aspartate + H+ in the cytosol. Dihydroorotase (EC 3.5.2.3), encoded by WP_069718709.1.
- ATP + L-Glutamine + H2O + UTP → ADP + CTP + L-Glutamate + 2 H+ + Phosphate in the cytosol. CTP synthase (glutamine) (EC 6.3.4.2), encoded by WP_069716629.1.
- (S)-Dihydroorotate + Menaquinone 8 → Menaquinol 8 + Orotate in the cytosol. Dihydroorotic acid (menaquinone-8), encoded by WP_069715557.1.
- Orotidine 5'-phosphate + Diphosphate ⇌ Orotate + 5-Phospho-alpha-D-ribose 1-diphosphate in the cytosol. Orotate phosphoribosyltransferase (EC 2.4.2.10), encoded by WP_069718715.1.
- L-Glutamine + H2O + 5-Phospho-alpha-D-ribose 1-diphosphate → L-Glutamate + Diphosphate + 5-Phospho-beta-D-ribosylamine in the cytosol. Glutamine phosphoribosyldiphosphate amidotransferase (EC 2.4.2.14), encoded by WP_069716613.1.
- ATP + Glycine + 5-Phospho-beta-D-ribosylamine ⇌ ADP + N1-(5-Phospho-D-ribosyl)glycinamide + H+ + Phosphate in the cytosol. Phosphoribosylglycinamide synthase (EC 6.3.4.13), encoded by WP_069716609.1.
- (S)-Dihydroorotate + O2 → Hydrogen peroxide + Orotate in the cytosol. Dihydoorotic acid dehydrogenase  irreversible (EC 1.3.99.11), encoded by WP_069718712.1 and WP_069718713.1.
- H2O + IMP + Nicotinamide adenine dinucleotide → H+ + Nicotinamide adenine dinucleotide - reduced + Xanthosine 5'-phosphate in the cytosol. IMP dehydrogenase (EC 1.1.1.205), encoded by WP_069715821.1 or WP_069716066.1 or WP_069718040.1.
- ATP + L-Glutamine + H2O + Xanthosine 5'-phosphate → AMP + L-Glutamate + GMP + 2 H+ + Diphosphate in the cytosol. GMP synthase (EC 6.3.5.2), encoded by WP_069718012.1.
- DATP + GMP ⇌ DADP + GDP in the cytosol. Guanylate kinase  GMPdATP (EC 2.7.4.8), encoded by WP_069718724.1.
- H+ + Orotidine 5'-phosphate → CO2 + UMP in the cytosol. Orotidine-5'-phosphate decarboxylase (EC 4.1.1.23), encoded by WP_069715636.1 or WP_069718714.1.
- 5-amino-1-(5-phospho-D-ribosyl)imidazole-4-carboxylate + L-Aspartate + ATP → (S)-2-[5-Amino-1-(5-phospho-D-ribosyl)imidazole-4-carboxamido]succinate + ADP + H+ + Phosphate in the cytosol. Phosphoribosylaminoimidazolesuccinocarboxamide synthase (EC 6.3.2.6), encoded by WP_069716617.1.

Genes: WP_069716618.1, WP_069718232.1, WP_069716610.1, WP_069718708.1, WP_069716629.1, WP_069715557.1, WP_069718712.1, WP_069718713.1, WP_069718709.1, WP_069716611.1, WP_069718724.1, WP_069716613.1, WP_069718012.1, WP_069715821.1, WP_069716066.1, WP_069718040.1, WP_069715636.1, WP_069718714.1, WP_069718715.1, WP_069716609.1, WP_069716617.1